Oxidative phosphorylation in Sphingobium wenxiniae LL03

Class: Energy metabolism. Proteins placed by automatic annotation (unreviewed entries).

Member: cytochrome-c oxidase (EC 7.1.1.9). Genes: L485_10760 (T0GKZ8), L485_12060 (T0HSZ7)
  4 Fe(II)-[cytochrome c] + O2 + 8 H(+)(in) = 4 Fe(III)-[cytochrome c] + 2 H2O + 4 H(+)(out) [RHEA:11436]
Other members. Genes: L485_12075 (T0GIY6)
